Pathway: Other glycan degradation - Deinococcus psychrotolerans
KEGG pathway dph00511
Organism: Deinococcus psychrotolerans (Prokaryotes > Bacteria > Deinococcota > Deinococcus)
The steps and any description are KEGG's general ones. This genome's genes are matched to them by orthology.
Class: Metabolism > Glycan biosynthesis and metabolism

Genes:
  EHF33_17400: alpha-mannosidase [K01191; EC 3.2.1.24]
  EHF33_09340: glycoside hydrolase [K12373; EC 3.2.1.52]
